A KEGG organism pathway
Organism: Sphingomonas rhizophila (Prokaryotes > Bacteria > Alphaproteobacteria > Sphingomonas)
Projected from a reference pathway through KEGG orthologs, so not all of it need apply to this organism.

[Reaction sequence 1]
(1) D-Fructose 6-phosphate <=> D-Mannose 6-phosphate. D-Mannose 6-phosphate <=> D-Fructose 6-phosphate (R00772, EC 5.3.1.8). Catalysed by mannose-6-phosphate isomerase: H9L12_04345; mannose-1-phosphate guanylyltransferase / mannose-6-phosphate isomerase: H9L12_01985.
(2) D-Mannose 6-phosphate <=> D-Mannose 1-phosphate (R01818, EC 5.4.2.8). Catalysed by phosphomannomutase: H9L12_00005.
(3) D-Mannose 1-phosphate => GDP-mannose. GTP + D-Mannose 1-phosphate <=> Diphosphate + GDP-mannose (R00885, EC 2.7.7.13). Catalysed by mannose-1-phosphate guanylyltransferase / mannose-6-phosphate isomerase: H9L12_01985.

[Further reactions]
- D-Fructose => D-Fructose 6-phosphate. ATP + D-Fructose <=> ADP + D-Fructose 6-phosphate (R00760, EC 2.7.1.4). Catalysed by fructokinase: H9L12_04790.
- D-Fructose 1,6-bisphosphate => D-Fructose 6-phosphate. D-Fructose 1,6-bisphosphate + H2O <=> D-Fructose 6-phosphate + Orthophosphate (R00762, EC 3.1.3.11). Catalysed by fructose-1,6-bisphosphatase II / sedoheptulose-1,7-bisphosphatase: glpX (H9L12_00440).
- D-Fructose 6-phosphate <=> D-Fructose 1,6-bisphosphate. Diphosphate + D-Fructose 6-phosphate <=> Orthophosphate + D-Fructose 1,6-bisphosphate (R00764, EC 2.7.1.90). Catalysed by diphosphate-dependent phosphofructokinase: H9L12_07885.
- D-Fructose 1,6-bisphosphate <=> D-Glyceraldehyde 3-phosphate. D-Fructose 1,6-bisphosphate <=> Glycerone phosphate + D-Glyceraldehyde 3-phosphate (R01068, EC 4.1.2.13). Catalysed by fructose-bisphosphate aldolase, class I: H9L12_05945.
- D-Glyceraldehyde 3-phosphate <=> Glycerone phosphate (R01015, EC 5.3.1.1). Catalysed by triosephosphate isomerase (TIM): H9L12_05715.
- D-Fructose 1-phosphate <=> Glycerone phosphate + D-Glyceraldehyde (R02568, EC 4.1.2.13). Catalysed by fructose-bisphosphate aldolase, class I: H9L12_05945.
- D-Mannose => D-Mannose 6-phosphate. Protein N(pi)-phospho-L-histidine + D-Mannose <=> Protein histidine + D-Mannose 6-phosphate (R02630, EC 2.7.1.191). Catalysed by mannose PTS system EIIA component: H9L12_05605.
- 1,4-beta-D-Mannan => D-Mannose. 1,4-beta-D-Mannan + (n-1) H2O <=> n D-Mannose (R01332, EC 3.2.1.78). Catalysed by mannan endo-1,4-beta-mannosidase: H9L12_00340.
- D-Allose 6-phosphate <=> D-Allulose 6-phosphate (R09030, EC 5.3.1.6). Catalysed by ribose 5-phosphate isomerase B: rpiB (H9L12_06200).

[Compounds on the reference map, across all species]
D-Fructose 6-phosphate; D-Fructose; GDP-mannose; Glycerone phosphate; D-Glyceraldehyde 3-phosphate; D-Mannose; (S)-Lactate; L-Sorbose; alpha-D-Glucose; D-Mannose 6-phosphate; GDP-L-fucose; D-Fructose 1,6-bisphosphate; Mannitol; (S)-Lactaldehyde; Mannan; L-Rhamnose; D-Glyceraldehyde; D-Mannose 1-phosphate; D-Mannitol 1-phosphate; beta-D-Fructose 2,6-bisphosphate; D-Sorbitol; L-Rhamnulose; GDP-D-mannuronate; L-Fucose; D-Fructose 1-phosphate; Sorbitol 6-phosphate; L-Fuculose 1-phosphate; L-Rhamnulose 1-phosphate; GDP-4-dehydro-6-deoxy-D-mannose; Fructan; D-Allose; L-Fuconate; L-Fuculose; (Alginate)n; L-Rhamnonate; L-Rhamnofuranose; 1,4-beta-D-Mannan; Sorbose 1-phosphate; D-Allose 6-phosphate; GDP-6-deoxy-D-talose; L-Fucose 1-phosphate; L-Rhamnono-1,4-lactone; GDP-6-deoxy-D-mannose; beta-D-Fructose 2-phosphate; 2-Dehydro-3-deoxy-L-fuconate; 2-Dehydro-3-deoxy-L-rhamnonate; (beta-D-Mannuronate)n; Oligouronide with 4-deoxy-alpha-L-erythro-hex-4-enopyranuronosyl group; ADP-mannose; 2-(alpha-D-Mannosyl)-3-phosphoglycerate; 2-O-(alpha-D-Mannosyl)-D-glycerate; L-Fucono-1,5-lactone; D-Allulose 6-phosphate; 2,4-Diketo-3-deoxy-L-fuconate; beta-L-Fucopyranose

The pathway described above: Fructose and mannose metabolism - Sphingomonas rhizophila
KEGG pathway srhi00051
Class: Metabolism > Carbohydrate metabolism

[Modules complete in this genome]
- GDP-Man biosynthesis, Fru-6P => GDP-Man (M01000)

[Related pathways]
- Glycolysis / Gluconeogenesis; Galactose metabolism; Amino sugar and nucleotide sugar metabolism; Pyruvate metabolism
